Gut microbiome atlas model msp_1216: Cysteine and methionine metabolism
Organism: unclassified Ruminococcaceae (metagenomic species pangenome msp_1216)
28 reactions.
The model file names no subsystems; reactions are grouped by the subsystem or pathway that their identifiers have in BiGG, VMH, KEGG or MetaCyc, so a group may be only a fragment of its pathway.

- Acetyl-CoA + L-Serine -> CoA + O-Acetyl-L-serine in the cytosol. serine O-acetyltransferase (EC 2.3.1.30), no gene assigned.
- H2S + O-Acetyl-L-serine -> Acetate + H+ + L-Cysteine in the cytosol. O3-Acetyl-L-serine acetate-lyase (adding hydrogen sulfide) (EC 2.5.1.47, 2.5.1.65, 4.2.99.8), no gene assigned.
- L-Cysteine + O-Acetyl-L-homoserine <-> Acetate + Cystathionine in the cytosol. O-Acetyl-L-homoserine succinate-lyase (adding cysteine) (EC 2.5.1.49, 4.2.99.9), no gene assigned.
- H2O + L-Cysteine -> NH3 + Pyruvate + H2S in the cytosol. L-Cysteine L-homocysteine-lyase (deaminating) (EC 4.1.99.1, 4.4.1.1, 4.4.1.8), no gene assigned.
- H2O + L-Cystine <-> NH3 + Pyruvate + Thiocysteine in the cytosol. L-Cystine Lysteine-lyase (deaminating) (EC 4.4.1.1, 4.4.1.8), no gene assigned.
- H2S + O-Acetyl-L-homoserine -> Acetate + H+ + Homocysteine in the cytosol. O-Acetyl-L-homoserine acetate-lyase (adding methanethiol) (EC 2.5.1.49, 4.2.99.8, 4.2.99.10), no gene assigned.
- 5-Methyltetrahydrofolate + Homocysteine -> L-Methionine + Tetrahydrofolate in the cytosol. 5-Methyltetrahydrofolate:L-homocysteine S-methyltransferase (EC 2.1.1.13, 2.1.1.14), no gene assigned.
- H2O + ATP + L-Methionine <-> Phosphate + PPi + S-Adenosyl-L-methionine in the cytosol. ATP:L-methione S-adenosyltransferase (EC 2.5.1.6), no gene assigned.
- S-Adenosyl-L-methionine + H+ -> CO2 + S-Adenosylmethioninamine in the cytosol. S-Adenosyl-L-methionine carboxy-lyase (EC 4.1.1.50), no gene assigned.
- Putrescine + S-Adenosylmethioninamine -> H+ + 5-Methylthioadenosine + Spermidine in the cytosol. S-Adenosylmethioninamine:putrescine 3-aminopropyltransferase (EC 2.5.1.16), no gene assigned.
- H2O + 5-Methylthioadenosine <-> Adenine + 5-Methylthio-D-ribose in the cytosol. Methylthioadenosine methylthioribohydrolase (EC 3.2.2.16, 3.2.2.9), no gene assigned.
- H2O + S-Adenosyl-homocysteine <-> Adenine + S-Ribosylhomocysteine in the cytosol. S-Adenosyl-L-homocysteine homocysteinylribohydrolase (EC 3.2.2.9), no gene assigned.
- Phosphate + H+ + 5-Methylthioadenosine <-> Adenine + methylthioribose-1-phosphate in the cytosol. 5'-Methylthioadenosine:orthophosphate (EC 2.4.2.28), no gene assigned.
- methylthioribose-1-phosphate <-> methylthioribulose-1-phosphate in the cytosol. 5-Methylthio-5-deoxy-D-ribose-1-phosphate ketol-isomerase (EC 5.3.1.23), no gene assigned.
- methylthioribulose-1-phosphate -> H2O + 2,3-diketo5-methylthio-1-phosphopentane in the cytosol. S-Methyl-5-thio-D-ribulose-1-phosphate hydro-lyase (EC 4.2.1.109), no gene assigned.
- 2,3-diketo5-methylthio-1-phosphopentane <-> H+ + 2-Hydroxy-3-keto-5-methylthiopentenyl-1-phosphate in the cytosol. 2,3-diketo-5-methylthiopentyl-1-phosphate enolase (EC 3.1.3.77), no gene assigned.
- H2O + 2-Hydroxy-3-keto-5-methylthiopentenyl-1-phosphate -> Phosphate + H+ + 1,2-dihydroxy-3-keto-5-methylthiopentene in the cytosol. 2-hydroxy-3-keto-5-methylthiopentenyl-1-phosphate phophatase (EC 3.1.3.77), no gene assigned.
- O2 + 1,2-dihydroxy-3-keto-5-methylthiopentene -> Formate + H+ + 4-methylthio 2-oxobutyrate in the cytosol. 1,2-dihydroxy-5-(methylthio)pent-1-en-3-one:oxygen oxidoreductase (EC 1.13.11.54), no gene assigned.
- L-Glutamate + 4-methylthio 2-oxobutyrate <-> 2-Oxoglutarate + L-Methionine in the cytosol. 2-keto-4-methylthiobutyrate transamination (EC 2.6.1.5, 2.6.1.57), no gene assigned.
- S-Adenosyl-L-methionine + DNA cytosine -> S-Adenosyl-homocysteine + H+ + DNA 5-methylcytosine in the cytosol. S-Adenosyl-L-methionine:DNA (cytosine-5-)-methyltransferase (EC 2.1.1.37), no gene assigned.
- 5-Methyltetrahydropteroyltri-L-glutamate + Homocysteine -> L-Methionine + Tetrahydropteroyltri-L-glutamate in the cytosol. 5-Methyltetrahydropteroyltri-L-glutamate:L-homocysteine (EC 2.1.1.14), no gene assigned.
- O2 + L-Cysteine -> H+ + 3-Sulfinoalanine in the cytosol. L-Cysteine:oxygen oxidoreductase (EC 1.13.11.20), no gene assigned.
- Acetyl-CoA + L-Homoserine -> CoA + O-Acetyl-L-homoserine in the cytosol. Acetyl-CoA:L-homoserine O-acetyltransferase (EC 2.3.1.31), no gene assigned.
- H2S2O3 + O-Acetyl-L-homoserine + trdrd -> Acetate + Sulfite + Homocysteine + trdox in the cytosol. O-Acetyl-L-homoserine acetate-lyase (adding methanethiol) (EC 2.5.1.49), no gene assigned.
- Succinyl-CoA + L-Homoserine -> CoA + O-Succinyl-L-homoserine in the cytosol. Succinyl-CoA:L-homoserine O-succinyltransferase (EC 2.3.1.46), no gene assigned.
- NADH + H+ + Mercaptopyruvate -> NAD + 3-Mercaptolactate in the cytosol. 3-Mercaptolactate:NAD+ oxidoreductase (EC 1.1.1.27), no gene assigned.
- NADH + H+ + 3-Sulfopyruvate -> NAD + (2R)-3-Sulfolactate in the cytosol. (R)-2-hydroxyacid:NAD+ oxidoreductase (EC 1.1.1.272), no gene assigned.
- H2O + L-Cysteate -> NH3 + Pyruvate + Sulfite in the cytosol. L-cysteate bisulfite-lyase (deaminating) (EC 4.4.1.25), no gene assigned.